One subsystem of AGORA2 Schwartzia succinivorans DSM 10502, a genome-scale metabolic model of Schwartzia succinivorans DSM 10502, version 2.01: 13 reactions and 8 genes.

1. DCMP Deaminase, EC 3.5.4.12
   dCMP + H2O + H+ ⇌ dUMP + Ammonium  (cytosol)
   Genes: BUA83_RS00535
   Rhea 22927; KEGG R01663; MetaNetX MNXR97185

2. 5-Nucleotidase (dUMP), EC 3.1.3.5, 3.1.3.89
   dUMP + H2O → Deoxyuridine + phosphate  (cytosol)
   Genes: BUA83_RS10240 or BUA83_RS05995
   Rhea 29358; KEGG R02102; MetaNetX MNXR102028

3. Dihydrouracil Dehydrogenase (NADP), EC 1.3.1.2
   5,6-dihydrouracil + NADP+ ⇌ H+ + NADPH + uracil  (cytosol)
   Genes: BUA83_RS01740
   Rhea 18096; KEGG R00978; MetaNetX MNXR97814

4. Pyrimidine-Nucleoside Phosphorylase (Uracil), EC 2.4.2.2, 2.4.2.3
   phosphate + Uridine ⇌ alpha-D-Ribose 1-phosphate + uracil  (cytosol)
   Genes: BUA83_RS09880
   Rhea 24391; KEGG R01876; MetaNetX MNXR103377

5. pyrimidine nucleoside phosphorylase cytosine, EC 2.4.2.2
   cytosine + alpha-D-Ribose 1-phosphate ⇌ Cytidine + phosphate  (cytosol)
   Genes: BUA83_RS09880
   MetaNetX MNXR4547

6. Cytidine Deaminase, EC 3.5.4.5
   Cytidine + H2O + H+ → Ammonium + Uridine  (cytosol)
   Genes: BUA83_RS08185 or BUA83_RS09875
   Rhea 16072; KEGG R01878; MetaNetX MNXR97039

7. Dihydrothymin Dehydrogenase (NADP), EC 1.3.1.2
   5,6-dihydrothymine + NADP+ ⇌ H+ + NADPH + Thymine  (cytosol)
   Genes: BUA83_RS01740
   MetaNetX MNXR97815

8. DUTP Diphosphatase, EC 3.6.1.-, 3.6.1.23, 3.6.1.9
   dUTP + H2O → dUMP + H+ + Diphosphate  (cytosol)
   Genes: BUA83_RS03755
   Rhea 10251; KEGG R02100; MetaNetX MNXR97822

9. 5-Nucleotidase (UMP), EC 3.1.3.5
   H2O + UMP → phosphate + Uridine  (cytosol)
   Genes: BUA83_RS10240
   Rhea 29362; KEGG R00963; MetaNetX MNXR102032

10. 5-Nucleotidase (dCMP), EC 3.1.3.5, 3.1.3.89
   dCMP + H2O → Deoxycytidine + phosphate  (cytosol)
   Genes: BUA83_RS10240
   Rhea 29366; KEGG R01664; MetaNetX MNXR102033

11. Deoxycytidine Deaminase, EC 3.5.4.5
   Deoxycytidine + H2O + H+ → Deoxyuridine + Ammonium  (cytosol)
   Genes: BUA83_RS09875 or BUA83_RS08185
   Rhea 13436; KEGG R02485; MetaNetX MNXR97207

12. 5-Nucleotidase (CMP), EC 3.1.3.5, 3.1.3.91
   CMP + H2O → Cytidine + phosphate  (cytosol)
   Genes: BUA83_RS10240
   Rhea 29370; KEGG R00511; MetaNetX MNXR102034

13. 5-Nucleotidase (dTMP), EC 3.1.3.35, 3.1.3.5, 3.1.3.89
   dTMP + H2O → phosphate + Thymidine  (cytosol)
   Genes: BUA83_RS10240
   Rhea 11083; KEGG R01569; MetaNetX MNXR102035

Genes: BUA83_RS08185, BUA83_RS09875, BUA83_RS00535, BUA83_RS01740, BUA83_RS03755, BUA83_RS10240, BUA83_RS05995, BUA83_RS09880

Subsystem: Pyrimidine catabolism